Type VIII secretion system in Draconibacterium orientale FH5T

Genome GCF_000626635.1 (Bacteroidota); 3 of 4 orthologous groups present.

- CsgA, Curli fimbriae curlin subunit, CsgA/CsgB family (COG6058): FH5T_RS17440 (WP_038561772.1, 299 aa)
- CsgE, Type VIII secretion (curli biogenesis) periplasmic component CsgE (COG6060): FH5T_RS17450 (WP_038561778.1, 167 aa)
- CsgF, Type VIII secretion (curli biogenesis) assembly factor CsgF (COG6061): FH5T_RS17455 (WP_038561780.1, 140 aa)
Not found in this genome: CsgC (COG6059)
